Glycerophospholipid metabolism in Haematobacter massiliensis

Class: Membrane lipid metabolism. Proteins placed by automatic annotation (unreviewed entries).

Member: glycerol-3-phosphate dehydrogenase [NAD(P)(+)] (EC 1.1.1.94); glycerol-3-phosphate dehydrogenase (NAD(+)) (EC 1.1.1.8). Genes: gpsA (CN97_13535, A0A086Y8G2)
  sn-glycerol 3-phosphate + NAD(+) = dihydroxyacetone phosphate + NADH + H(+) [RHEA:11092]
  sn-glycerol 3-phosphate + NADP(+) = dihydroxyacetone phosphate + NADPH + H(+) [RHEA:11096]
